Carbapenem biosynthesis - Anaerocolumna sedimenticola
KEGG pathway anr00332
Organism: Anaerocolumna sedimenticola (Prokaryotes > Bacteria > Clostridia > Anaerocolumna)
The steps and any description are KEGG's general ones. This genome's genes are matched to them by orthology.
Class: Metabolism > Biosynthesis of other secondary metabolites

[Reactions]
L-Glutamate => L-Glutamyl 5-phosphate. ATP + L-Glutamate <=> ADP + L-Glutamyl 5-phosphate (R00239, EC 2.7.2.11). Catalysed by glutamate 5-kinase: proB (Ana3638_17935).
L-Glutamyl 5-phosphate => L-Glutamate 5-semialdehyde. L-Glutamate 5-semialdehyde + Orthophosphate + NADP+ <=> L-Glutamyl 5-phosphate + NADPH + H+ (R03313, EC 1.2.1.41). Catalysed by glutamate-5-semialdehyde dehydrogenase: Ana3638_17920.
